Regulon: PIF4 targets (part 1 of 2)
Species: Arabidopsis thaliana
Database: PlantRegMap
Transcription factor gene: AT2G43010

Targets from ChIP-seq or literature (4251):
2A6, A/N-InvB, A/N-InvC, A/N-InvD, AAC2, AAC3, AAE13, AAH, AAO2, AAT, ABA2, ABCB15, ABCB23, ABCB26, ABCB3, ABCC3, ABCC5, ABCC8, ABCE3, ABCF1, ABCG31, ABCG42, ABCI10, ABCI11, ABCI17,
ABCI20, ABI5, ACA11, ACBP3, ACBP4, ACC1, ACD1-LIKE, ACD11, ACD5, ACLA-3, ACR11, ACT7, ACX2, ACX3, ACYB-2, ADA2A, ADC1, ADF2, ADF6, ADG1, ADK1, ADT6, AE7, AFB2, AFB3,
AGC2-1, AGD15, AGD2, AGD5, AGF2, AGL26, AGL65, AGP1, AGP15, AGP20, AGP40, AGT, AHP2, AIP2, AIP3, AIRP2, AK-HSDH II, AKR2B, AL1, ALA3, ALATS, ALC, ALDH2C4, ALDH7B4, ALE2,
ALG12, ALG3, ALIS1, ALIS5, ALKBH2, ALMT9, ALN, ALP, ALY2, AMSH3, AMT1;1, AN, ANK6, ANT1, AO1, AOAT2, AOC2, AOR, AOX1A, APC1, APC11, APC4, APEM9, APG1, APG3,
APG7, APG8H, APK2B, APL3, APM1, APO3, APPR6, APR2, APRR8, APT1, APT5, APX6, ARA7, ARC5, ARF1, ARF10, ARF11, ARF17, ARFC1, ARIA, ARK2, ARL, ARL2, ARLA1C, ARLA1D,
ARO4, ARP2, ARP7, ARP8, ARPC3, ASA1, ASA2, ASE1, ASG1, ASG4, ASG7, ASN1, ASN3, ASP3, ASP4, ASY1, ASY3, AT-HSFB2B, AT-IE, At17.1, AT1G01210, AT1G01225, AT1G01240, AT1G01350, AT1G01355,
AT1G01490, AT1G01500, AT1G01540, AT1G01630, AT1G01730, AT1G01760, AT1G01800, AT1G01810, AT1G01830, AT1G01880, AT1G01910, AT1G01920, AT1G01930, AT1G01940, AT1G01970, AT1G02110, AT1G02160, AT1G02180, AT1G02190, AT1G02260, AT1G02420, AT1G02475, AT1G02590, AT1G02813, AT1G02816,
AT1G02830, AT1G03030, AT1G03106, AT1G03140, AT1G03150, AT1G03180, AT1G03200, AT1G03240, AT1G03457, AT1G03510, AT1G03515, AT1G03570, AT1G03982, AT1G04300, AT1G04480, AT1G04590, AT1G04790, AT1G04910, AT1G04930, AT1G04945, AT1G04960, AT1G04970, AT1G04985, AT1G05080, AT1G05136,
AT1G05150, AT1G05210, AT1G05220, AT1G05350, AT1G05400, AT1G05430, AT1G05670, AT1G05675, AT1G05720, AT1G05770, AT1G05835, AT1G05860, AT1G05960, AT1G06000, AT1G06120, AT1G06148, AT1G06200, AT1G06210, AT1G06380, AT1G06420, AT1G06475, AT1G06515, AT1G06790, AT1G07070, AT1G07119,
AT1G07160, AT1G07170, AT1G07210, AT1G07280, AT1G07470, AT1G07480, AT1G07500, AT1G07660, AT1G07820, AT1G07830, AT1G07860, AT1G07870, AT1G07940, AT1G07985, AT1G07990, AT1G08040, AT1G08120, AT1G08170, AT1G08210, AT1G08270, AT1G08360, AT1G08530, AT1G08592, AT1G08610, AT1G08760,
AT1G09150, AT1G09176, AT1G09280, AT1G09330, AT1G09490, AT1G09520, AT1G09575, AT1G09640, AT1G09660, AT1G09680, AT1G09730, AT1G09740, AT1G09750, AT1G09800, AT1G09920, AT1G09980, AT1G10090, AT1G10180, AT1G10330, AT1G10490, AT1G10590, AT1G10690, AT1G10730, AT1G10865, AT1G10890,
AT1G10980, AT1G11050, AT1G11090, AT1G11200, AT1G11220, AT1G11230, AT1G11280, AT1G11300, AT1G11440, AT1G11608, AT1G11670, AT1G11880, AT1G12000, AT1G12120, AT1G12290, AT1G12300, AT1G12310, AT1G12380, AT1G12440, AT1G12450, AT1G12650, AT1G12800, AT1G12830, AT1G12990, AT1G13350,
AT1G13380, AT1G13460, AT1G13470, AT1G13880, AT1G13970, AT1G13990, AT1G14060, AT1G14070, AT1G14120, AT1G14205, AT1G14230, AT1G14270, AT1G14330, AT1G14490, AT1G14650, AT1G14680, AT1G14820, AT1G15002, AT1G15045, AT1G15090, AT1G15175, AT1G15180, AT1G15230, AT1G15240, AT1G15270,
AT1G15280, AT1G15320, AT1G15370, AT1G15420, AT1G15530, AT1G15640, AT1G15760, AT1G15800, AT1G15810, AT1G15840, AT1G15885, AT1G15930, AT1G16020, AT1G16040, AT1G16100, AT1G16170, AT1G16250, AT1G16430, AT1G16445, AT1G16570, AT1G16635, AT1G16640, AT1G16650, AT1G16740, AT1G16800,
AT1G16810, AT1G16830, AT1G16850, AT1G16870, AT1G17090, AT1G17145, AT1G17350, AT1G17450, AT1G17620, AT1G17790, AT1G17850, AT1G17860, AT1G18070, AT1G18090, AT1G18335, AT1G18340, AT1G18360, AT1G18382, AT1G18415, AT1G18440, AT1G18735, AT1G18740, AT1G18745, AT1G18850, AT1G18940,
AT1G18950, AT1G19000, AT1G19070, AT1G19110, AT1G19210, AT1G19290, AT1G19310, AT1G19340, AT1G19373, AT1G19400, AT1G19430, AT1G19650, AT1G19660, AT1G19750, AT1G19930, AT1G19970, AT1G19980, AT1G20040, AT1G20100, AT1G20180, AT1G20410, AT1G20420, AT1G20460, AT1G20490, AT1G20515,
AT1G20540, AT1G20691, AT1G20750, AT1G20760, AT1G20800, AT1G20810, AT1G20816, AT1G20890, AT1G21200, AT1G21280, AT1G21580, AT1G21610, AT1G21770, AT1G21790, AT1G22270, AT1G22403, AT1G22410, AT1G22520, AT1G22600, AT1G22750, AT1G22910, AT1G22960, AT1G23110, AT1G23120, AT1G23220,
AT1G23440, AT1G23450, AT1G23750, AT1G23880, AT1G23890, AT1G23980, AT1G24095, AT1G24256, AT1G24265, AT1G24440, AT1G24530, AT1G25260, AT1G25375, AT1G25390, AT1G25420, AT1G25480, AT1G25500, AT1G26160, AT1G26420, AT1G26460, AT1G26640, AT1G26740, AT1G26800, AT1G26940, AT1G27050,
AT1G27100, AT1G27290, AT1G27330, AT1G27350, AT1G27385, AT1G27410, AT1G27470, AT1G27480, AT1G27520, AT1G27580, AT1G27670, AT1G27750, AT1G28060, AT1G28070, AT1G28250, AT1G28280, AT1G28410, AT1G28500, AT1G28530, AT1G28540, AT1G28570, AT1G28660, AT1G28760, AT1G29060, AT1G29250,
AT1G29357, AT1G29420, AT1G29460, AT1G29465, AT1G29470, AT1G29550, AT1G29710, AT1G29880, AT1G30190, AT1G30240, AT1G30290, AT1G30515, AT1G30630, AT1G30640, AT1G30660, AT1G30755, AT1G30880, AT1G30890, AT1G31410, AT1G31440, AT1G31620, AT1G31660, AT1G31780, AT1G31790, AT1G31835,
AT1G32530, AT1G32610, AT1G32620, AT1G32710, AT1G32928, AT1G32980, AT1G33170, AT1G33250, AT1G33360, AT1G33780, AT1G33810, AT1G33970, AT1G34040, AT1G34220, AT1G35220, AT1G35330, AT1G35350, AT1G35780, AT1G36280, AT1G42480, AT1G44125, AT1G45170, AT1G45248, AT1G47497, AT1G47570,
AT1G47970, AT1G48120, AT1G48170, AT1G48280, AT1G48315, AT1G48430, AT1G48450, AT1G48560, AT1G48580, AT1G48598, AT1G48740, AT1G48830, AT1G48953, AT1G49010, AT1G49150, AT1G49210, AT1G49220, AT1G49230, AT1G49245, AT1G49500, AT1G49580, AT1G49590, AT1G49840, AT1G49850, AT1G49975,
AT1G50000, AT1G50020, AT1G50110, AT1G50510, AT1G50575, AT1G50580, AT1G50620, AT1G51090, AT1G51380, AT1G51400, AT1G51560, AT1G51670, AT1G51805, AT1G51840, AT1G52590, AT1G52600, AT1G52620, AT1G52640, AT1G52750, AT1G52930, AT1G53200, AT1G53340, AT1G53380, AT1G53460, AT1G53540,
AT1G53690, AT1G53780, AT1G53790, AT1G53800, AT1G54110, AT1G54220, AT1G54230, AT1G54290, AT1G54355, AT1G54700, AT1G55040, AT1G55265, AT1G55340, AT1G55365, AT1G55450, AT1G55625, AT1G55690, AT1G55750, AT1G55820, AT1G55915, AT1G55930, AT1G56020, AT1G56085, AT1G56140, AT1G56165,
AT1G56345, AT1G56350, AT1G56500, AT1G56540, AT1G57540, AT1G58037, AT1G58170, AT1G58225, AT1G58602, AT1G59570, AT1G59910, AT1G60505, AT1G60545, AT1G60570, AT1G60690, AT1G60720, AT1G60970, AT1G61050, AT1G61410, AT1G61415, AT1G61430, AT1G61460, AT1G61540, AT1G61840, AT1G62310,
AT1G62870, AT1G63220, AT1G63290, AT1G63340, AT1G63420, AT1G63640, AT1G63850, AT1G63855, AT1G63950, AT1G64050, AT1G64150, AT1G64510, AT1G64600, AT1G64618, AT1G64680, AT1G64850, AT1G65020, AT1G65110, AT1G65200, AT1G65510, AT1G65820, AT1G65950, AT1G66070, AT1G66190, AT1G66345,
AT1G66500, AT1G66940, AT1G67340, AT1G67360, AT1G67480, AT1G67680, AT1G67690, AT1G67760, AT1G67785, AT1G67856, AT1G67880, AT1G67900, AT1G67920, AT1G67930, AT1G68400, AT1G68526, AT1G68585, AT1G68660, AT1G68680, AT1G68820, AT1G68875, AT1G69000, AT1G69430, AT1G69480, AT1G69485,
AT1G69520, AT1G69550, AT1G70000, AT1G70020, AT1G70200, AT1G70250, AT1G70350, AT1G70518, AT1G70600, AT1G70900, AT1G70950, AT1G71000, AT1G71020, AT1G71070, AT1G71080, AT1G71090, AT1G71350, AT1G71360, AT1G71370, AT1G71450, AT1G71500, AT1G71530, AT1G71740, AT1G71780, AT1G71865,
AT1G71970, AT1G72090, AT1G72100, AT1G72141, AT1G72250, AT1G72410, AT1G72480, AT1G72620, AT1G72690, AT1G72855, AT1G73020, AT1G73050, AT1G73090, AT1G73160, AT1G73530, AT1G73602, AT1G73710, AT1G73770, AT1G73970, AT1G73980, AT1G74060, AT1G74360, AT1G74370, AT1G74400, AT1G74490,
AT1G74510, AT1G74780, AT1G74860, AT1G75140, AT1G75200, AT1G75210, AT1G75230, AT1G75280, AT1G75295, AT1G75420, AT1G75490, AT1G75510, AT1G75560, AT1G75730, AT1G75740, AT1G75860, AT1G75870, AT1G76020, AT1G76120, AT1G76185, AT1G76230, AT1G76380, AT1G76405, AT1G76550, AT1G76570,
AT1G76670, AT1G76740, AT1G76940, AT1G77060, AT1G77145, AT1G77230, AT1G77250, AT1G77400, AT1G77420, AT1G77480, AT1G77660, AT1G77670, AT1G77770, AT1G77880, AT1G77992, AT1G78070, AT1G78265, AT1G78420, AT1G78560, At1g78690p, AT1G78730, AT1G78830, AT1G78840, AT1G78895, AT1G78910,
AT1G78990, AT1G79080, AT1G79529, AT1G79540, AT1G79600, AT1G79660, AT1G79710, AT1G79720, AT1G79740, AT1G79890, AT1G79950, AT1G79980, AT1G80040, AT1G80060, AT1G80230, AT1G80290, AT1G80325, AT1G80360, AT1G80380, AT1G80450, AT1G80500, AT1G80520, AT1G80550, AT1G80555, AT1G80610,
AT1G80700, AT1G80745, AT1G80750, AT1G80865, AT1G80890, AT1G80910, AT1G80930, AT1G80990, AT2G01023, AT2G01090, AT2G01330, AT2G02061, AT2G02370, AT2G02570, AT2G02660, AT2G02970, AT2G03020, AT2G03140, AT2G03550, AT2G03690, AT2G03780, AT2G03790, AT2G04378, AT2G04390, AT2G04400,
AT2G04500, AT2G05160, AT2G05220, AT2G05760, AT2G05812, AT2G05910, AT2G11890, AT2G12461, AT2G13550, AT2G13665, AT2G14460, AT2G14860, AT2G14910, AT2G15695, AT2G15830, AT2G16380, AT2G16660, AT2G16760, AT2G16880, AT2G17030, AT2G17060, AT2G17140, AT2G17280, AT2G17350, AT2G17360,
AT2G17525, AT2G17580, AT2G17600, AT2G17670, AT2G17710, AT2G17930, AT2G17940, AT2G18193, AT2G18210, AT2G18240, AT2G18400, AT2G18410, AT2G18740, AT2G18860, AT2G18940, AT2G19270, AT2G19280, AT2G19310, AT2G19390, AT2G19660, AT2G19680, AT2G19700, AT2G19710, AT2G19740, AT2G19780,
AT2G19940, AT2G20060, AT2G20250, AT2G20280, AT2G20360, AT2G20400, AT2G20410, AT2G20440, AT2G20450, AT2G20480, AT2G20515, AT2G20550, AT2G20562, AT2G20625, AT2G20635, AT2G20784, AT2G20830, AT2G20835, AT2G20920, AT2G20930, AT2G21250, AT2G21430, AT2G21500, AT2G21640, AT2G21830,
AT2G21840, AT2G21960, AT2G22080, AT2G22400, AT2G22530, AT2G22650, AT2G22660, AT2G22900, AT2G23100, AT2G23120, AT2G23348, AT2G23370, AT2G23390, AT2G23820, AT2G23890, AT2G24130, AT2G24240, AT2G24290, AT2G24360, AT2G24580, AT2G24600, AT2G24650, AT2G24960, AT2G25050, AT2G25052,
AT2G25210, AT2G25250, AT2G25260, AT2G25280, AT2G25355, AT2G25570, AT2G25605, AT2G25610, AT2G25625, AT2G25690, AT2G25737, AT2G25830, AT2G25870, AT2G25890, AT2G25964, AT2G26050, AT2G26190, AT2G26240, AT2G26511, AT2G26520, AT2G26690, AT2G26780, AT2G27080, AT2G27389, AT2G27420,
AT2G27480, AT2G27660, AT2G27775, AT2G27950, AT2G28080, AT2G28390, AT2G28570, AT2G28940, AT2G29170, AT2G29210, AT2G29510, AT2G29628, AT2G30000, AT2G30050, AT2G30150, AT2G30320, AT2G30430, AT2G30505, AT2G30530, AT2G30780, AT2G30930, AT2G30960, AT2G30985, AT2G31010, AT2G31150,
AT2G31335, AT2G31610, AT2G31710, AT2G31800, AT2G31810, AT2G31945, AT2G32020, AT2G32070, AT2G32320, AT2G32520, AT2G32760, AT2G33000, AT2G33490, AT2G33510, AT2G33585, AT2G33730, AT2G34050, AT2G34510, AT2G34580, AT2G34610, AT2G34730, AT2G34840, AT2G35120, AT2G35170, AT2G35290,
AT2G35330, AT2G35410, AT2G35605, AT2G35750, AT2G35820, AT2G36140, AT2G36160, AT2G36200, AT2G36300, AT2G36350, AT2G36370, AT2G36485, AT2G36600, AT2G36690, AT2G36810, AT2G36895, AT2G37050, AT2G37110, AT2G37150, AT2G37160, AT2G37195, AT2G37230, AT2G37320, AT2G37470, AT2G37478,
AT2G37480, AT2G37650, AT2G38000, AT2G38010, AT2G38025, AT2G38070, AT2G38304, AT2G38410, AT2G38420, AT2G38450, AT2G38465, AT2G38500, AT2G38740, AT2G38790, AT2G38800, AT2G38820, AT2G39000, AT2G39260, AT2G39270, AT2G39410, AT2G39420, AT2G39445, AT2G39490, AT2G39500, AT2G39580,
AT2G39670, AT2G39690, AT2G39910, AT2G39950, AT2G40113, AT2G40120, AT2G40480, AT2G40620, AT2G40700, AT2G40800, AT2G40820, AT2G40860, AT2G40925, AT2G41080, AT2G41090, AT2G41150, AT2G41190, AT2G41312, AT2G41451, AT2G41550, AT2G41710, AT2G41750, AT2G41760, AT2G41870, AT2G41990,
AT2G42005, AT2G42020, AT2G42110, AT2G42130, AT2G42190, AT2G42230, AT2G42300, AT2G42330, AT2G42370, AT2G42395, AT2G42425, AT2G42485, AT2G42510, AT2G42560, AT2G42700, AT2G42720, AT2G42750, AT2G42770, AT2G42780, AT2G42940, AT2G42950, AT2G42980, AT2G43110, AT2G43140, AT2G43270,
AT2G43370, AT2G43375, AT2G43390, AT2G43560, AT2G43630, AT2G43720, AT2G43760, AT2G44040, AT2G44090, AT2G44120, AT2G44195, AT2G44200, AT2G44380, AT2G44510, AT2G44600, AT2G44630, AT2G44640, AT2G44710, AT2G44730, AT2G44930, AT2G45023, AT2G45030, AT2G45180, AT2G45245, AT2G45250,
AT2G45260, AT2G45300, AT2G45320, AT2G45460, AT2G45520, AT2G45530, AT2G45540, AT2G45590, AT2G45600, AT2G45670, AT2G45720, AT2G45730, AT2G45750, AT2G45820, AT2G45850, AT2G45860, AT2G45870, AT2G46120, AT2G46170, AT2G46190, AT2G46200, AT2G46290, AT2G46300, AT2G46540, AT2G46900,
AT2G46930, AT2G47010, AT2G47150, AT2G47200, AT2G47330, AT2G47390, AT2G47485, AT2G47630, AT2G47680, AT2G47780, AT2G47790, AT2G47830, AT2G47850, AT2G48000, AT2G48060, AT3G01160, AT3G01316, AT3G01345, AT3G01360, AT3G01400, AT3G01516, AT3G01520, AT3G01580, AT3G01590, AT3G01740,
AT3G01810, AT3G01820, AT3G01850, AT3G01920, AT3G01930, AT3G02080, AT3G02190, AT3G02220, AT3G02270, AT3G02330, AT3G02335, AT3G02340, AT3G02370, AT3G02468, AT3G02530, AT3G02630, AT3G02640, AT3G02650, AT3G02790, AT3G03020, AT3G03100, AT3G03130, AT3G03170, AT3G03210, AT3G03341,
AT3G03456, AT3G03610, AT3G03626, AT3G04020, AT3G04040, AT3G04130, AT3G04210, AT3G04230, AT3G04500, AT3G04820, AT3G04854, AT3G05130, AT3G05220, AT3G05430, AT3G05500, AT3G05570, AT3G05625, AT3G05670, AT3G05920, AT3G05936, AT3G05940, AT3G06070, AT3G06150, AT3G06280, AT3G06320,
AT3G06410, AT3G06470, AT3G06600, AT3G06660, AT3G06665, AT3G06760, AT3G06950, AT3G07025, AT3G07030, AT3G07090, AT3G07150, AT3G07200, AT3G07230, AT3G07260, AT3G07400, AT3G07440, AT3G07460, AT3G07530, AT3G07565, AT3G07580, AT3G07590, AT3G07750, AT3G07790, AT3G07910, AT3G07950,
AT3G08000, AT3G08520, AT3G08570, AT3G08610, AT3G08630, AT3G08870, AT3G08880, AT3G08890, AT3G08910, AT3G08920, AT3G08930, AT3G08960, AT3G08980, AT3G08990, AT3G09000, AT3G09032, AT3G09200, AT3G09340, AT3G09440, AT3G09480, AT3G09490, AT3G09500, AT3G09570, AT3G09620, AT3G09630,
AT3G09670, AT3G09690, AT3G09720, AT3G09760, AT3G09800, AT3G09830, AT3G09850, AT3G09860, AT3G09975, AT3G09980, AT3G10020, AT3G10040, AT3G10080, AT3G10120, AT3G10300, AT3G10320, AT3G10330, AT3G10440, AT3G10540, AT3G10760, AT3G10845, AT3G10860, AT3G11165, AT3G11280, AT3G11285,
AT3G11370, AT3G11450, AT3G11460, AT3G11470, AT3G11620, AT3G11770, AT3G11810, AT3G11825, AT3G12010, AT3G12012, AT3G12020, AT3G12130, AT3G12150, AT3G12290, AT3G12320, AT3G12390, AT3G12502, AT3G12585, AT3G12710, AT3G12860, AT3G12910, AT3G12930, AT3G13000, AT3G13040, AT3G13150,
AT3G13190, AT3G13277, AT3G13350, AT3G13410, AT3G13420, AT3G13700, AT3G13740, AT3G13760, AT3G13800, AT3G13930, AT3G13950, AT3G13980, AT3G14100, AT3G14120, AT3G14140, AT3G14160, AT3G14330, AT3G14340, AT3G14380, AT3G14410, AT3G14580, AT3G14750, AT3G14860, AT3G14870, AT3G14920,
AT3G15010, AT3G15090, AT3G15280, AT3G15290, AT3G15351, AT3G15356, AT3G15357, AT3G15420, AT3G15430, AT3G15480, AT3G15518, AT3G15520, AT3G15534, AT3G15548, AT3G15550, AT3G15770, AT3G15860, AT3G15920, AT3G15930, AT3G16020, AT3G16120, AT3G16175, AT3G16200, AT3G16650, AT3G16700,
AT3G16740, AT3G16760, AT3G16780, AT3G16840, AT3G16970, AT3G16990, AT3G17020, AT3G17090, AT3G17270, AT3G17365, AT3G17430, AT3G17580, AT3G17620, AT3G17626, AT3G17890, AT3G17900, AT3G17998, AT3G18210, AT3G18215, AT3G18510, AT3G18560, AT3G18860, AT3G18880, AT3G19240, AT3G19390,
AT3G19540, AT3G19560, AT3G19650, AT3G19790, AT3G19810, AT3G19870, AT3G19900, AT3G20170, AT3G20240, AT3G20270, AT3G20340, AT3G20650, AT3G20790, AT3G20870, AT3G21215, AT3G21320, AT3G21781, AT3G21790, AT3G21805, AT3G22100, AT3G22450, AT3G22470, AT3G22670, AT3G22770, AT3G23170,
AT3G23175, AT3G23300, AT3G23690, AT3G23750, AT3G24180, AT3G24190, AT3G24490, AT3G24530, AT3G24615, AT3G24820, AT3G24830, AT3G25200, AT3G25410, AT3G25727, AT3G25805, AT3G25880, AT3G26115, AT3G26430, AT3G26440, AT3G26480, AT3G26580, AT3G26630, AT3G26700, AT3G26730, AT3G26750,
AT3G26890, AT3G26950, AT3G27090, AT3G27110, AT3G27240, AT3G27360, AT3G27500, AT3G27540, AT3G27570, AT3G27590, AT3G27865, AT3G27950, AT3G28040, AT3G28200, AT3G28620, AT3G28700, AT3G28760, AT3G29230, AT3G29305, AT3G29580, AT3G42150, AT3G42660, AT3G43960, AT3G44050, AT3G44100,
AT3G44160, AT3G44400, AT3G44785, AT3G44790, AT3G45050, AT3G45230, AT3G45410, AT3G45620, AT3G45630, AT3G45660, AT3G45710, AT3G45730, AT3G45770, AT3G46430, AT3G46450, AT3G46668, AT3G46700, AT3G46720, AT3G46770, AT3G46920, AT3G46960, AT3G47020, AT3G47070, AT3G47080, AT3G47090,
AT3G47160, AT3G47190, AT3G47250, AT3G47540, AT3G47550, AT3G47800, AT3G47836, AT3G47840, AT3G48030, AT3G48070, AT3G48275, AT3G48440, AT3G48660, AT3G48820, AT3G48830, AT3G48880, AT3G49160, AT3G49310, AT3G49410, AT3G49490, AT3G49550, AT3G49630, AT3G49710, AT3G49790, AT3G49810,
AT3G49930, AT3G49990, AT3G50280, AT3G50370, AT3G50380, AT3G50430, AT3G50590, AT3G50665, AT3G50682, AT3G50690, AT3G50790, AT3G50800, AT3G50835, AT3G50940, AT3G51135, AT3G51230, AT3G51270, AT3G51320, AT3G51325, AT3G51950, AT3G52040, AT3G52070, AT3G52105, AT3G52110, AT3G52130,
AT3G52155, AT3G52220, AT3G52285, AT3G52320, AT3G52670, AT3G52730, AT3G52748, AT3G52760, AT3G52765, AT3G52900, AT3G52905, AT3G53380, AT3G53430, AT3G53440, AT3G53580, AT3G53640, AT3G53650, AT3G53810, AT3G53830, AT3G54150, AT3G54400, AT3G54440, AT3G54460, AT3G54804, AT3G54910,
AT3G55070, AT3G55140, AT3G55160, AT3G55310, AT3G55470, AT3G55600, AT3G55700, AT3G56010, AT3G56020, AT3G56080, AT3G56120, AT3G56200, AT3G56210, AT3G56350, AT3G56430, AT3G56510, AT3G56830, AT3G56870, AT3G56920, AT3G57020, AT3G57060, AT3G57210, AT3G57350, AT3G57360, AT3G57370,
AT3G57420, AT3G57440, AT3G57460, AT3G57470, AT3G57570, AT3G57630, AT3G57700, AT3G57710, AT3G57720, AT3G57800, AT3G57900, AT3G57930, AT3G57940, AT3G57950, AT3G57980, AT3G57990, AT3G58020, AT3G58110, AT3G58130, AT3G58180, AT3G58193, AT3G58200, AT3G58210, AT3G58600, AT3G58610,
AT3G58690, AT3G58700, AT3G58820, AT3G58940, AT3G59052, AT3G59190, AT3G59340, AT3G59350, AT3G59390, AT3G59450, AT3G59490, AT3G59500, AT3G59630, AT3G59640, AT3G59660, AT3G59730, AT3G59780, AT3G59840, AT3G60110, AT3G60180, AT3G60238, AT3G60318, AT3G60380, AT3G60410, AT3G60510,
AT3G60540, AT3G60690, AT3G60750, AT3G60860, AT3G60897, AT3G60910, AT3G60960, AT3G61010, AT3G61080, AT3G61090, AT3G61113, AT3G61198, AT3G61260, AT3G61310, AT3G61340, AT3G61360, AT3G61370, AT3G61410, AT3G61420, AT3G61540, AT3G61560, AT3G61670, AT3G61680, AT3G61700, AT3G61790,
AT3G61800, AT3G61810, AT3G61820, AT3G61826, AT3G61870, AT3G62050, AT3G62200, AT3G62285, AT3G62370, AT3G62400, AT3G62450, AT3G62590, AT3G62630, AT3G62650, AT3G62710, AT3G62810, AT3G62850, AT3G63290, AT3G63340, AT3G63380, AT3G63400, AT3G63445, AT3G63460, AT3G63510, AT3G66652,
AT4G00290, AT4G00467, AT4G00500, AT4G00520, AT4G00530, AT4G00585, AT4G00700, AT4G00905, AT4G00920, AT4G00990, AT4G01280, AT4G01310, AT4G01335, AT4G01610, AT4G01730, AT4G01735, AT4G01740, AT4G01810, AT4G01865, AT4G01897, AT4G02030, AT4G02110, AT4G02200, AT4G02410, AT4G02425,
AT4G02465, AT4G02540, AT4G02550, AT4G02555, AT4G02720, AT4G02880, AT4G03175, AT4G03250, AT4G03298, AT4G03340, AT4G03440, AT4G03505, AT4G04200, AT4G04460, AT4G04614, AT4G05040, AT4G08210, AT4G08230, AT4G08520, AT4G08960, AT4G09150, AT4G09432, AT4G09500, AT4G09520, AT4G09630,
AT4G09970, AT4G10030, AT4G10140, AT4G10270, AT4G10370, AT4G10940, AT4G11190, AT4G11450, AT4G11570, AT4G11670, AT4G11680, AT4G11690, AT4G11970, AT4G11985, AT4G11990, AT4G12005, AT4G12050, AT4G12115, AT4G12640, AT4G13070, AT4G13180, AT4G13500, AT4G13530, AT4G13710, AT4G13790,
AT4G13970, AT4G13990, AT4G14190, AT4G14230, AT4G14270, AT4G14300, AT4G14330, AT4G14350, AT4G14370, AT4G14420, AT4G14450, AT4G14500, AT4G14520, AT4G14746, AT4G14900, AT4G15030, AT4G15140, AT4G15240, AT4G15475, AT4G15710, AT4G15810, AT4G15820, AT4G15830, AT4G15840, AT4G15930,
AT4G16162, AT4G16195, AT4G16450, AT4G16510, AT4G16580, AT4G16695, AT4G16710, AT4G16765, AT4G16800, AT4G17010, AT4G17100, AT4G17150, AT4G17200, AT4G17310, AT4G17390, AT4G17540, AT4G17580, AT4G17616, AT4G17650, AT4G17700, AT4G17830, AT4G17840, AT4G17940, AT4G18060, AT4G18460,
AT4G18465, AT4G18520, AT4G18930, AT4G19045, AT4G19130, AT4G19140, AT4G19180, AT4G19360, AT4G19440, AT4G19670, AT4G19985, AT4G20300, AT4G20340, AT4G20362, AT4G20480, AT4G20690, AT4G20860, AT4G20930, AT4G21105, AT4G21300, AT4G21460, AT4G21580, AT4G21660, AT4G21720, AT4G21770
